Organism: Elaeis guineensis
Source: MapMan bin assignment (PLAZA 5.0)

Component (3):
p5.00_sc00003_p0134, p5.00_sc00914_p0001, p5.00_sc00914_p0002

Component (4):
p5.00_sc00095_p0007, p5.00_sc00113_p0051, p5.00_sc00113_p0052, p5.00_sc00151_p0054

Catalytic component (4):
p5.00_sc00001_p0021, p5.00_sc00027_p0148, p5.00_sc00028_p0037, p5.00_sc00136_p0051

Scaffolding component (2):
p5.00_sc00044_p0145, p5.00_sc00019_p0037

Regulatory component TON2/FASS (1):
p5.00_sc00009_p0005

MapMan bin: Cell cycle organisation > cytokinesis > preprophase microtubule organization > TON1-TRM-PP2A (TTP) preprophase band formation complex
Identifier: 13.4.1.2
Parent bin: Cell cycle organisation > cytokinesis > preprophase microtubule organization
Child terms with annotated genes: Cell cycle organisation > cytokinesis > preprophase microtubule organization > TON1-TRM-PP2A (TTP) preprophase band formation complex > component TON1 (3); Cell cycle organisation > cytokinesis > preprophase microtubule organization > TON1-TRM-PP2A (TTP) preprophase band formation complex > component TRM (4); Cell cycle organisation > cytokinesis > preprophase microtubule organization > TON1-TRM-PP2A (TTP) preprophase band formation complex > catalytic component PP2A-phosphatase (4); Cell cycle organisation > cytokinesis > preprophase microtubule organization > TON1-TRM-PP2A (TTP) preprophase band formation complex > scaffolding component PP2A-phosphatase (2); Cell cycle organisation > cytokinesis > preprophase microtubule organization > TON1-TRM-PP2A (TTP) preprophase band formation complex > PP2A-phosphatase regulatory component TON2/FASS (1)
